Pathway: Chlorocyclohexane and chlorobenzene degradation - Streptomyces tanashiensis
KEGG pathway staa00361
Organism: Streptomyces tanashiensis (Prokaryotes > Bacteria > Actinomycetota > Streptomyces)
The steps and any description are KEGG's general ones. This genome's genes are matched to them by orthology.
Class: Metabolism > Xenobiotics biodegradation and metabolism

## Reactions
  1,3,4,6-Tetrachloro-1,4-cyclohexadiene => 2,4,5-Trichloro-2,5-cyclohexadiene-1-ol. 1,3,4,6-Tetrachloro-1,4-cyclohexadiene + H2O <=> 2,4,5-Trichloro-2,5-cyclohexadiene-1-ol + Hydrochloric acid (R05369, EC 3.8.1.5). Catalysed by haloalkane dehalogenase: LDH80_35255.
  2,4,5-Trichloro-2,5-cyclohexadiene-1-ol => 2,5-Dichloro-2,5-cyclohexadiene-1,4-diol. 2,4,5-Trichloro-2,5-cyclohexadiene-1-ol + H2O <=> 2,5-Dichloro-2,5-cyclohexadiene-1,4-diol + Hydrochloric acid (R05370, EC 3.8.1.5). Catalysed by haloalkane dehalogenase: LDH80_35255.
  2,5-Dichloro-carboxymethylenebut-2-en-4-olide => 2,5-Dichloro-4-oxohex-2-enedioate. 2,5-Dichloro-carboxymethylenebut-2-en-4-olide + H2O <=> 2,5-Dichloro-4-oxohex-2-enedioate (R06835, EC 3.1.1.45). Catalysed by carboxymethylenebutenolidase: LDH80_00800.
  cis-2-Chloro-4-carboxymethylenebut-2-en-1,4-olide => 2-Chloromaleylacetate. cis-2-Chloro-4-carboxymethylenebut-2-en-1,4-olide + H2O <=> 2-Chloromaleylacetate (R05511, EC 3.1.1.45). Catalysed by carboxymethylenebutenolidase: LDH80_00800.
  trans-4-Carboxymethylenebut-2-en-4-olide => 2-Maleylacetate. trans-4-Carboxymethylenebut-2-en-4-olide + H2O <=> 2-Maleylacetate (R06838, EC 3.1.1.45). Catalysed by carboxymethylenebutenolidase: LDH80_00800.
  cis-4-Carboxymethylenebut-2-en-4-olide => 2-Maleylacetate. cis-4-Carboxymethylenebut-2-en-4-olide + H2O <=> 2-Maleylacetate (R03893, EC 3.1.1.45). Catalysed by carboxymethylenebutenolidase: LDH80_00800.
  Protoanemonin => cis-Acetylacrylate. Protoanemonin + H2O <=> cis-Acetylacrylate (R05510, EC 3.1.1.45). Catalysed by carboxymethylenebutenolidase: LDH80_00800.
  beta-1,2,3,4,5,6-Hexachlorocyclohexane => beta-2,3,4,5,6-Pentachlorocyclohexanol. beta-1,2,3,4,5,6-Hexachlorocyclohexane + H2O <=> beta-2,3,4,5,6-Pentachlorocyclohexanol + Hydrochloric acid (R07669, EC 3.8.1.5). Catalysed by haloalkane dehalogenase: LDH80_35255.
  beta-2,3,4,5,6-Pentachlorocyclohexanol => beta-2,3,5,6-Tetrachloro-1,4-cyclohexanediol. beta-2,3,4,5,6-Pentachlorocyclohexanol + H2O <=> beta-2,3,5,6-Tetrachloro-1,4-cyclohexanediol + Hydrochloric acid (R07670, EC 3.8.1.5). Catalysed by haloalkane dehalogenase: LDH80_35255.
  2,3,5-Trichlorodienelactone => 2,3,5-Trichloromaleylacetate. 2,3,5-Trichlorodienelactone + H2O <=> 2,3,5-Trichloromaleylacetate (R09136, EC 3.1.1.45). Catalysed by carboxymethylenebutenolidase: LDH80_00800.
